IMP biosynthesis via salvage pathway in Sarcoptes scabiei

Class: Purine metabolism. Proteins placed by automatic annotation (unreviewed entries).

Sub-pathway: IMP from AMP
Step 1 of 1: AMP deaminase (EC 3.5.4.6). Genes: SSS_2223 (A0A834RDZ3)
  AMP + H2O + H(+) = IMP + NH4(+) [RHEA:14777]

Sub-pathway: IMP from hypoxanthine
Step 1 of 1: hypoxanthine phosphoribosyltransferase (EC 2.4.2.8). Genes: SSS_8655 (A0A132AKG3)
  IMP + diphosphate = hypoxanthine + 5-phospho-alpha-D-ribose 1-diphosphate [RHEA:17973]
